Organism: Chlamydomonas reinhardtii
Source: MapMan bin assignment (MapMan 3, JGI v5.5)

Subgroup 1 (1):
CHLRE_02g087900v5

MapMan bin: signalling > MAP kinases;signalling > receptor kinases > leucine rich repeat VIII > type 2;signalling
Parent bin: signalling > MAP kinases;signalling > receptor kinases > leucine rich repeat VIII
Child terms with annotated genes: signalling > MAP kinases;signalling > receptor kinases > leucine rich repeat VIII > type 2;signalling > receptor kinases (1)
